Protein export - Gimesia alba
KEGG pathway gaz03060
Organism: Gimesia alba (Prokaryotes > Bacteria > Planctomycetota > Gimesia)
Derived from the reference map by orthology, which does not show that the pathway is active here.
Only part of this genome's gene assignments is listed here.
Class: Genetic Information Processing > Folding, sorting and degradation

[Genes]
  secY (Pan241w_55710): preprotein translocase subunit SecY [K03076]
  ffh (Pan241w_31300): signal recognition particle subunit SRP54 [K03106; EC 3.6.5.4]
  ftsY (Pan241w_33600): fused signal recognition particle receptor [K03110]
  tatC2 (Pan241w_04730): sec-independent protein translocase protein TatC [K03118]
